MapMan bin: Cell wall organisation > pectin > rhamnogalacturonan I > biosynthesis > beta-1,4-galactosyltransferase
Species: Oryza sativa ssp. japonica
Database: MapMan bin assignment (PLAZA 5.0)
Identifier: 21.3.2.1.3
Parent bin: Cell wall organisation > pectin > rhamnogalacturonan I > biosynthesis

Genes assigned to this bin (3):
- LOC4340914 (galactan beta-1,4-galactosyltransferase GALS1)
- LOC4341563 (galactan beta-1,4-galactosyltransferase GALS1)
- LOC4330501 (galactan beta-1,4-galactosyltransferase GALS1)
